Tyrosine metabolism - Caldicellulosiruptor obsidiansis
KEGG pathway cob00350
Organism: Caldicellulosiruptor obsidiansis (Prokaryotes > Bacteria > other Bacillota > Caldicellulosiruptor)
The steps and any description are KEGG's general ones. This genome's genes are matched to them by orthology.
Class: Metabolism > Amino acid metabolism

[Reactions]
  L-Tyrosine <=> 3-(4-Hydroxyphenyl)pyruvate. L-Tyrosine + 2-Oxoglutarate <=> 3-(4-Hydroxyphenyl)pyruvate + L-Glutamate (R00734, EC 2.6.1.1, 2.6.1.9). Catalysed by aspartate aminotransferase: COB47_1405; histidinol-phosphate aminotransferase: COB47_1077, COB47_0783.
  3,4-Dihydroxyphenylethyleneglycol <=> 3,4-Dihydroxymandelaldehyde. 3,4-Dihydroxyphenylethyleneglycol + NAD+ <=> 3,4-Dihydroxymandelaldehyde + NADH + H+ (R04880, EC 1.1.1.1). Catalysed by alcohol dehydrogenase: COB47_2019.
